# Nucleotide metabolism > purines > ribonucleotide (RN) anabolism > glycinamide RN synthetase (GARS)

Organism: Tarenaya hassleriana
Source: MapMan bin assignment (PLAZA 5.0)

Genes assigned to this bin (2):
- THA.LOC104816783
- THA.LOC104816816

Identifier: 6.1.1.2
Parent bin: Nucleotide metabolism > purines > ribonucleotide (RN) anabolism
